MapMan bin: Cytoskeleton organisation > microfilament network > actin-membrane compartment interaction
Species: Oropetium thomaeum
Database: MapMan bin assignment (PLAZA 5.0)
Identifier: 20.2.5
Parent bin: Cytoskeleton organisation > microfilament network
Child terms with annotated genes: Cytoskeleton organisation > microfilament network > actin-membrane compartment interaction > NET-type actin-membrane nexus protein families (11)

Cytoskeleton organisation > microfilament network > actin-membrane compartment interaction > NET-type actin-membrane nexus protein families (11):
Ot_Chr10_g18195, Ot_Chr10_g18267, Ot_Chr1_gn30664, Ot_Chr3_g07211, Ot_Chr3_gn33988, Ot_Chr3_gn34306, Ot_Chr4_gn35542, Ot_Chr5_g04843, Ot_Chr5_g15359, Ot_Chr7_g10104, Ot_Chr7_g10284
